Organism: Arthrobacter crusticola. Proteins placed by automatic annotation (unreviewed entries).

Sub-pathway: acetyl-CoA from acetate
Step 1 of 2: acetate kinase (EC 2.7.2.1). Genes: ackA (E2F48_13000, A0A4V3AM19)
  acetate + ATP = acetyl phosphate + ADP [RHEA:11352]
Step 2 of 2: phosphate acetyltransferase (EC 2.3.1.8). Genes: E2F48_13005 (A0A4R5TUL3)
  acetyl-CoA + phosphate = acetyl phosphate + CoA [RHEA:19521]

Pathway: acetyl-CoA biosynthesis (metabolic intermediate biosynthesis) in Arthrobacter crusticola.
